One subsystem of EMBL GEMs Brevibacterium linens BS258, a genome-scale metabolic model of Brevibacterium linens BS258: 3 reactions and 7 genes.
The model file names no subsystems; reactions are grouped by the subsystem or pathway that their identifiers have in BiGG, VMH, KEGG or MetaCyc, so a group may be only a fragment of its pathway.

1. Acetyl-CoA synthase (propionate), EC 6.2.1.17
   ATP + Coenzyme A + Propionate (n-C3:0) -> AMP + Propanoyl-CoA + Diphosphate  (cytosol)
   Genes: WP_062860406.1 or WP_062861198.1 or WP_062862990.1

2. Propionyl-CoA carboxylase, EC 6.4.1.3
   ATP + Bicarbonate + Propanoyl-CoA -> ADP + H+ + (S)-Methylmalonyl-CoA + Phosphate  (cytosol)
   Genes: (WP_062860737.1 and WP_062860738.1) or (WP_062860737.1 and WP_062861217.1) or (WP_062860738.1 and WP_062862040.1)

3. (S)-Methylmalonate semialdehyde:NAD+ oxidoreductase (CoA-propanoylating), EC 1.2.1.27
   Coenzyme A + Nicotinamide adenine dinucleotide + (S)-Methylmalonate semialdehyde -> CO2 + Nicotinamide adenine dinucleotide - reduced + Propanoyl-CoA  (cytosol)

Genes: WP_062860406.1, WP_062861198.1, WP_062862990.1, WP_062860737.1, WP_062860738.1, WP_062861217.1, WP_062862040.1

Subsystem: Propanoate metabolism